Pathway: Drug metabolism - cytochrome P450 - Trachymyrmex septentrionalis
KEGG pathway tsep00982
Organism: Trachymyrmex septentrionalis (Eukaryotes > Animals > Insects > Hymenoptera)
Projected from a reference pathway through KEGG orthologs, so not all of it need apply to this organism.
Only part of this genome's gene assignments is listed here.
Class: Metabolism > Xenobiotics biodegradation and metabolism

Reactions:
Morphine (BAN) => Morphine-3-glucuronide. Morphine + UDP-glucuronate <=> Morphine-3-glucuronide + UDP (R08262, EC 2.4.1.17). Catalysed by glucuronosyltransferase: 108746714, 108747095, 108748230, 108750433, 108753813, 108754947.
Morphine (BAN) => Morphine-6-glucuronide. Morphine + UDP-glucuronate <=> Morphine-6-glucuronide + UDP (R08263, EC 2.4.1.17). Catalysed by glucuronosyltransferase: 108746714, 108747095, 108748230, 108750433, 108753813, 108754947.
Codeine (USP) => Codeine-6-glucuronide. UDP-glucuronate + Codeine <=> UDP + Codeine-6-glucuronide (R08261, EC 2.4.1.17). Catalysed by glucuronosyltransferase: 108746714, 108747095, 108748230, 108750433, 108753813, 108754947.
Aldophosphamide => Alcophosphamide. Aldophosphamide + NADH + H+ <=> Alcophosphamide + NAD+ (R08281, EC 1.1.1.1). Catalysed by S-(hydroxymethyl)glutathione dehydrogenase / alcohol dehydrogenase: Fdh (108747807).
Aldophosphamide => Carboxyphosphamide. Aldophosphamide + NAD+ + H2O <=> Carboxyphosphamide + NADH + H+ (R08282, EC 1.2.1.5). Catalysed by aldehyde dehydrogenase (NAD(P)+): Aldh-III (108746852).
Aldophosphamide => Carboxyphosphamide. Aldophosphamide + NADP+ + H2O <=> Carboxyphosphamide + NADPH + H+ (R08283, EC 1.2.1.5). Catalysed by aldehyde dehydrogenase (NAD(P)+): Aldh-III.
2-Phenyl-1,3-propanediol monocarbamate => 3-Carbamoyl-2-phenylpropionaldehyde. 2-Phenyl-1,3-propanediol monocarbamate + NAD+ <=> 3-Carbamoyl-2-phenylpropionaldehyde + NADH + H+ (R08306, EC 1.1.1.1). Catalysed by S-(hydroxymethyl)glutathione dehydrogenase / alcohol dehydrogenase: Fdh.
3-Carbamoyl-2-phenylpropionaldehyde => 3-Carbamoyl-2-phenylpropionic acid. 3-Carbamoyl-2-phenylpropionaldehyde + NAD+ + H2O <=> 3-Carbamoyl-2-phenylpropionic acid + NADH + H+ (R08307, EC 1.2.1.5). Catalysed by aldehyde dehydrogenase (NAD(P)+): Aldh-III.
4-Hydroxy-5-phenyltetrahydro-1,3-oxazin-2-one => 5-Phenyl-1,3-oxazinane-2,4-dione. 4-Hydroxy-5-phenyltetrahydro-1,3-oxazin-2-one + NAD+ <=> 5-Phenyl-1,3-oxazinane-2,4-dione + NADH + H+ (R08310, EC 1.1.1.1). Catalysed by S-(hydroxymethyl)glutathione dehydrogenase / alcohol dehydrogenase: Fdh.
